Thiamine diphosphate biosynthesis in Paenibacillus whitsoniae

Class: Cofactor biosynthesis. Proteins placed by automatic annotation (unreviewed entries).

Sub-pathway: thiamine phosphate from 4-amino-2-methyl-5-diphosphomethylpyrimidine and 4-methyl-5-(2-phosphoethyl)-thiazole
Step 1 of 1: thiamine phosphate synthase (EC 2.5.1.3). Genes: thiE (EJQ19_03755, A0A3S0CEY2)
  2-[(2R,5Z)-2-carboxy-4-methylthiazol-5(2H)-ylidene]ethyl phosphate + 4-amino-2-methyl-5-(diphosphooxymethyl)pyrimidine + 2 H(+) = thiamine phosphate + CO2 + diphosphate [RHEA:47844]
  2-(2-carboxy-4-methylthiazol-5-yl)ethyl phosphate + 4-amino-2-methyl-5-(diphosphooxymethyl)pyrimidine + 2 H(+) = thiamine phosphate + CO2 + diphosphate [RHEA:47848]
  4-methyl-5-(2-phosphooxyethyl)-thiazole + 4-amino-2-methyl-5-(diphosphooxymethyl)pyrimidine + H(+) = thiamine phosphate + diphosphate [RHEA:22328]

Not placed at a step:
Member: glycine oxidase (EC 1.4.3.19). Genes: thiO (EJQ19_30710, A0A430J457)
  glycine + O2 + H2O = glyoxylate + H2O2 + NH4(+) [RHEA:11532]
Member: tRNA uracil 4-sulfurtransferase (EC 2.8.1.4). Genes: thiI (EJQ19_20745, A0A3S0A233)
  [ThiI sulfur-carrier protein]-S-sulfanyl-L-cysteine + a uridine in tRNA + 2 reduced [2Fe-2S]-[ferredoxin] + ATP + H(+) = [ThiI sulfur-carrier protein]-L-cysteine + a 4-thiouridine in tRNA + 2 oxidized [2Fe-2S]-[ferredoxin] + AMP + diphosphate [RHEA:24176]
  [ThiS sulfur-carrier protein]-C-terminal Gly-Gly-AMP + S-sulfanyl-L-cysteinyl-[cysteine desulfurase] + AH2 = [ThiS sulfur-carrier protein]-C-terminal-Gly-aminoethanethioate + L-cysteinyl-[cysteine desulfurase] + A + AMP + 2 H(+) [RHEA:43340]
Member: thiazole synthase (EC 2.8.1.10). Genes: thiG (EJQ19_30700, A0A3S0C4F8)
  [ThiS sulfur-carrier protein]-C-terminal-Gly-aminoethanethioate + 2-iminoacetate + 1-deoxy-D-xylulose 5-phosphate = [ThiS sulfur-carrier protein]-C-terminal Gly-Gly + 2-[(2R,5Z)-2-carboxy-4-methylthiazol-5(2H)-ylidene]ethyl phosphate + 2 H2O + H(+) [RHEA:26297]
Member: aminopyrimidine aminohydrolase (EC 3.5.99.2). Genes: tenA (EJQ19_14160, A0A3S0A425)
  4-amino-5-aminomethyl-2-methylpyrimidine + H2O = 4-amino-5-hydroxymethyl-2-methylpyrimidine + NH4(+) [RHEA:31799]
  thiamine + H2O = 5-(2-hydroxyethyl)-4-methylthiazole + 4-amino-5-hydroxymethyl-2-methylpyrimidine + H(+) [RHEA:17509]
